EMBL GEMs Dermatophilus congolensis DSM 44180 NBRC 105199: Alternate Carbon Metabolism
Organism: Dermatophilus congolensis DSM 44180 NBRC 105199
67 reactions and 49 genes.
The model file names no subsystems; reactions are grouped by the subsystem or pathway that their identifiers have in BiGG, VMH, KEGG or MetaCyc, so a group may be only a fragment of its pathway.

reaction | equation | compartment | EC | gene rule | PMID
S-Propane-1,2-diol facilitated transport | (S)-Propane-1,2-diol [extracellular space] <-> (S)-Propane-1,2-diol [cytosol] | several | - | - | -
2hh24dd hydratase | H2O + 2-Hydroxyhepta-2-4-dienedioate -> 2,4-Dihydroxyhept-2-enedioate | cytosol | - | hpaH [WP_028327767_1] | -
2,4-dihydroxyhept-2-ene-1,7-dioic acid aldolase | 2,4-Dihydroxyhept-2-enedioate -> Pyruvate + Succinic semialdehyde | cytosol | 4.1.2.52 | CKV89_RS07650 [WP_028327768_1] | -
5-dehydro-D-gluconate reductase | 5-Dehydro-D-gluconate + H+ + Nicotinamide adenine dinucleotide phosphate - reduced <-> D-Gluconate + Nicotinamide adenine dinucleotide phosphate | cytosol | 1.1.1.69 | - | -
Gluconokinase | ATP + D-Gluconate -> 6-Phospho-D-gluconate + ADP + H+ | cytosol | 2.7.1.12 | CKV89_RS01945 [WP_028327236_1] | -
N-Acetylneuraminate lyase | N-Acetylneuraminate -> N-Acetyl-D-mannosamine + Pyruvate | cytosol | 4.1.3.3 | CKV89_RS01525 [WP_028327305_1] | -
N-acetyl-D-mannosamine kinase | N-Acetyl-D-mannosamine + ATP -> N-Acetyl-D-mannosamine 6-phosphate + ADP + H+ | cytosol | 2.7.1.60 | - | -
N-acetylmannosamine 6-phosphate epimerase | N-Acetyl-D-mannosamine 6-phosphate <-> N-Acetyl-D-glucosamine 6-phosphate | cytosol | 5.1.3.9 | WP_028327304.1 | -
N-acetylglucosamine-6-phosphate deacetylase | N-Acetyl-D-glucosamine 6-phosphate + H2O -> Acetate + D-Glucosamine 6-phosphate | cytosol | 3.5.1.25 | nagA [WP_034401278_1] | -
Glucosamine-6-phosphate deaminase | D-Glucosamine 6-phosphate + H2O -> D-Fructose 6-phosphate + Ammonium | cytosol | 3.5.99.6 | nagB [WP_028327316_1] | -
D-fructose 6-phosphate phosphatase | D-Fructose 6-phosphate + H2O -> D-Fructose + Phosphate | cytosol | - | CKV89_RS02875 [WP_084441188_1] | -
Hexokinase (D-fructose:ATP) | ATP + D-Fructose -> ADP + D-Fructose 6-phosphate + H+ | cytosol | 2.7.1.4 | CKV89_RS00360 [WP_028326841_1] | -
Mannose-6-phosphate isomerase | D-Mannose 6-phosphate <-> D-Fructose 6-phosphate | cytosol | 5.3.1.8 | manA [WP_028326849_1] | -
Adenosine hydrolase | Adenosine + H2O -> Adenine + D-Ribose | cytosol | 3.2.2.8 | CKV89_RS03660 [WP_028327638_1] | -
Ribokinase | ATP + D-Ribose -> ADP + H+ + Alpha-D-Ribose 5-phosphate | cytosol | 2.7.1.15 | CKV89_RS03850 [WP_034401581_1] | -
Ribose 5-phosphate phosphatase | H2O + Alpha-D-Ribose 5-phosphate -> Phosphate + D-Ribose | cytosol | - | CKV89_RS02875 [WP_084441188_1] | -
Arginine deiminase | L-Arginine + H2O -> L-Citrulline + Ammonium | cytosol | 3.5.3.6 | CKV89_RS05425 [WP_028326963_1] | -
L-ascorbate 6-phosphate lactonase | L-ascorbate-6-phosphate + H2O -> 3-keto-L-gulonate-6-phosphate + H+ | cytosol | 3.1.1.- | ulaG [WP_028327836_1] | -
3-keto-L-gulonate 6-phosphate decarboxylase | 3-keto-L-gulonate-6-phosphate + H+ -> CO2 + L-Xylulose 5-phosphate | cytosol | 4.1.1.85 | CKV89_RS06905 [WP_051277774_1] | -
L-xylulose 5-phosphate 3-epimerase | L-Xylulose 5-phosphate -> L-Ribulose 5-phosphate | cytosol | 5.1.3.22 | CKV89_RS12275 [WP_084441381_1] | -
L-ribulose-phosphate 4-epimerase | L-Ribulose 5-phosphate <-> D-Xylulose 5-phosphate | cytosol | 5.1.3.4 | CKV89_RS12275 [WP_084441381_1] | -
3,5-cyclic-nucleotide phosphodiesterase | H2O + Cyclic diguanosine monophosphate -> H+ + 5-Phosphoguanylyl(3->5)guanosine | cytosol | - | CKV89_RS09395 [WP_028326450_1] or CKV89_RS04455 [WP_028327191_1] or CKV89_RS00960 [WP_028327394_1] or WP_051277257.1 or WP_051277259.1 | -
Cytidine hydrolase | Cytidine + H2O -> Cytosine + D-Ribose | cytosol | 3.2.2.8 | CKV89_RS03660 [WP_028327638_1] | -
D(-)-tartrate dehydratase | D-tartrate -> H2O + Oxaloacetate | cytosol | 4.2.1.81 | CKV89_RS03610 [WP_051277662_1] | -
Fructose-1-phosphate kinase | ATP + D-Fructose 1-phosphate -> ADP + D-Fructose 1,6-bisphosphate + H+ | cytosol | 2.7.1.56 | CKV89_RS00405 [WP_028326847_1] or pfkB [WP_028327757_1] | -
Galactokinase | ATP + D-Galactose <-> ADP + Alpha-D-Galactose 1-phosphate + H+ | cytosol | 2.7.1.6 | - | -
Galactitol-1-phosphate dehydrogenase | Galactitol 1-phosphate + Nicotinamide adenine dinucleotide <-> H+ + Nicotinamide adenine dinucleotide - reduced + D-Tagatose 6-phosphate | cytosol | 1.1.1.251, 1.1.1. | - | -
Phosphofructokinase | ATP + D-Tagatose 6-phosphate -> ADP + H+ + D-Tagatose 1,6-biphosphate | cytosol | 2.7.1.56 | CKV89_RS00405 [WP_028326847_1] or pfkB [WP_028327757_1] or WP_084441249.1 | -
Tagatose-bisphosphate aldolase | D-Tagatose 1,6-biphosphate <-> Dihydroxyacetone phosphate + Glyceraldehyde 3-phosphate | cytosol | 4.1.2.40 | - | -
Acetyl-CoA:hexanoate-CoA transferase | Acetyl-CoA + Hexanoate (n-C6:0) -> Acetate + Hexanoyl-CoA (n-C6:0CoA) | cytosol | 2.8.3.8 | - | -
L-idonate 5-dehydrogenase | 5-Dehydro-D-gluconate + H+ + Nicotinamide adenine dinucleotide - reduced <-> L-Idonate + Nicotinamide adenine dinucleotide | cytosol | 1.1.1.366 | - | -
Ketoinositol reductase | Myo-Inositol + Nicotinamide adenine dinucleotide phosphate <-> H+ + Nicotinamide adenine dinucleotide phosphate - reduced + 2-Inosose | cytosol | - | - | -
2-Oxobutanoate formate lyase | 2-Oxobutanoate + Coenzyme A -> Formate + Propanoyl-CoA | cytosol | 2.3.1.54 | CKV89_RS01845 [WP_028327252_1] or (CKV89_RS01845 [WP_028327252_1] and pflA [WP_028327254_1]) | -
Pyruvate synthase | 2-Oxobutanoate + Coenzyme A + Ferredoxin (oxidized form 4:2) <-> CO2 + H+ + Propanoyl-CoA + Ferredoxin (reduced form 4:2) | cytosol | - | - | -
3-methyl-2-oxobutanoate dehydrogenase (ferredoxin) | 3-Methyl-2-oxobutanoate + Coenzyme A + Ferredoxin (oxidized form 4:2) <-> CO2 + H+ + Isobutyryl-CoA + Ferredoxin (reduced form 4:2) | cytosol | - | - | -
Propanoyl-CoA: succinate CoA-transferase | Propanoyl-CoA + Succinate -> Propionate (n-C3:0) + Succinyl-CoA | cytosol | 2.8.3.1 | CKV89_RS08700 [WP_028326335_1] | -
Acetate-CoA ligase (ADP-forming) | ATP + Coenzyme A + Propionate (n-C3:0) -> ADP + Phosphate + Propanoyl-CoA | cytosol | 6.2.1.13 | - | -
Phosphate acetyltransferase | Phosphate + Propanoyl-CoA -> Coenzyme A + Propanoyl phosphate | cytosol | 2.3.1.8 | pta [WP_028327730_1] | -
Propionate kinase | ADP + Propanoyl phosphate <-> ATP + Propionate (n-C3:0) | cytosol | 2.7.2.15 | CKV89_RS07445 [WP_028327731_1] or WP_084441023.1 | -
Methylmalonyl-CoA mutase | Succinyl-CoA -> (R)-Methylmalonyl-CoA | cytosol | 5.4.99.2 | CKV89_RS01520 [WP_028327306_1] or (scpA [WP_028327128_1] and WP_084441020.1) | -
Methylmalonyl-CoA epimerase | (R)-Methylmalonyl-CoA <-> (S)-Methylmalonyl-CoA | cytosol | 5.1.99.1 | mce [WP_028327079_1] | -
Methylmalonyl-CoA decarboxylase | H+ + (S)-Methylmalonyl-CoA -> CO2 + Propanoyl-CoA | cytosol | 4.1.1.9 | - | -
2-oxopent-4-enoate hydratase | H2O + 2-Oxopent-4-enoate -> 4-Hydroxy-2-oxopentanoate | cytosol | 4.2.1.80 | hpaH [WP_028327767_1] | -
4-hydroxy-2-oxopentanoate aldolase | 4-Hydroxy-2-oxopentanoate -> Acetaldehyde + Pyruvate | cytosol | 4.1.3.39 | - | -
Phosphoglucomutase | D-Glucose 1-phosphate <-> D-Glucose 6-phosphate | cytosol | 5.4.2.5 | pgm [WP_028327074_1] | -
Phosphomannomutase | D-Mannose 1-phosphate <-> D-Mannose 6-phosphate | cytosol | 5.4.2.8 | glmM [WP_028326518_1] or CKV89_RS06320 [WP_028327936_1] or CKV89_RS04970 [WP_034401055_1] | -
Mannose 6-phosphate phosphatase | H2O + D-Mannose 6-phosphate -> D-Mannose + Phosphate | cytosol | - | CKV89_RS05845 [WP_028328005_1] or CKV89_RS02875 [WP_084441188_1] | -
Hexokinase (D-mannose:ATP) | ATP + D-Mannose -> ADP + H+ + D-Mannose 6-phosphate | cytosol | 2.7.1.7 | - | -
Phosphopentomutase 2 (deoxyribose) | 2-Deoxy-D-ribose 1-phosphate <-> 2-Deoxy-D-ribose 5-phosphate | cytosol | 5.4.2.7 | - | -
Deoxyribose-phosphate aldolase | 2-Deoxy-D-ribose 5-phosphate -> Acetaldehyde + Glyceraldehyde 3-phosphate | cytosol | 4.1.2.4 | deoC [WP_028327039_1] | -
UDPglucose 4-epimerase | UDPglucose <-> UDPgalactose | cytosol | 5.1.3.2 | galE [WP_028326283_1] or CKV89_RS03470 [WP_028327611_1] or CKV89_RS04375 [WP_034401108_1] | -
Uridine hydrolase | H2O + Uridine -> D-Ribose + Uracil | cytosol | 3.2.2.3 | CKV89_RS03660 [WP_028327638_1] | -
Amylomaltase (maltotriose) | Maltose + Maltotriose -> D-Glucose + Maltotetraose | cytosol | 2.4.1.25 | malQ [WP_028327857_1] | -
Amylomaltase (maltotetraose) | Maltose + Maltotetraose -> D-Glucose + Maltopentaose | cytosol | 2.4.1.25 | malQ [WP_028327857_1] | -
Amylomaltase (maltopentaose) | Maltose + Maltopentaose -> D-Glucose + Maltohexaose | cytosol | 2.4.1.25 | malQ [WP_028327857_1] | -
Amylomaltase (maltohexaose) | Maltose + Maltohexaose -> D-Glucose + Maltoheptaose | cytosol | 2.4.1.25 | malQ [WP_028327857_1] | -
Maltooligosyltrehalose synthase (maltoheptaose) | Maltoheptaose -> Maltopentaosyltrehalose | cytosol | - | - | -
Maltooligosyltrehalose trehalohydrolase (maltopentaosyltrehalose) | H2O + Maltopentaosyltrehalose -> Maltopentaose + Trehalose | cytosol | - | WP_051277522.1 | -
Maltooligosyltrehalose synthase (maltopentaose) | Maltopentaose -> Maltotriosyltrehalose | cytosol | - | - | -
Maltooligosyltrehalose trehalohydrolase (maltotriosyltrehalose) | H2O + Maltotriosyltrehalose -> Maltotriose + Trehalose | cytosol | - | WP_051277522.1 | -
Maltose trehalose isomerase | Trehalose <-> Maltose | cytosol | 5.4.99.16 | treS [WP_028327072_1] | -
Maltooligosyltrehalose synthase (maltohexaose) | Maltohexaose -> Maltotetraosyltrehalose | cytosol | - | - | -
Maltooligosyltrehalose trehalohydrolase (maltotetraosyltrehalose) | H2O + Maltotetraosyltrehalose -> Maltotetraose + Trehalose | cytosol | - | WP_051277522.1 | -
Maltooligosyltrehalose synthase (maltotetraose) | Maltotetraose -> Maltosyltrehalose | cytosol | - | - | -
Maltooligosyltrehalose trehalohydrolase (maltosyltrehalose) | H2O + Maltosyltrehalose -> Maltose + Trehalose | cytosol | - | WP_051277522.1 | -
Glycerol-3-phosphatase | Glycerol 3-phosphate + H2O -> Glycerol + Phosphate | cytosol | 3.1.3.21 | WP_084441142.1 or CKV89_RS02875 [WP_084441188_1] | -
Glycerol kinase | ATP + Glycerol -> ADP + Glycerol 3-phosphate + H+ | cytosol | 2.7.1.30 | glpK [WP_028327062_1] | -

Genes: hpaH, CKV89_RS01525, CKV89_RS03660, nagA, malQ, WP_028327304.1, CKV89_RS05425, ulaG, CKV89_RS09395, CKV89_RS04455, CKV89_RS00960, WP_051277257.1, WP_051277259.1, CKV89_RS07650, deoC, CKV89_RS03610, CKV89_RS02875, CKV89_RS00405, pfkB, WP_084441142.1, nagB, glpK, CKV89_RS01945, CKV89_RS00360, CKV89_RS06905, manA, mce, CKV89_RS01520, scpA, WP_084441020.1, CKV89_RS05845, WP_051277522.1, treS, CKV89_RS01845, pflA, WP_084441249.1, pgm, glmM, CKV89_RS06320, CKV89_RS04970, CKV89_RS07445, WP_084441023.1, CKV89_RS08700, pta, CKV89_RS03850, CKV89_RS12275, galE, CKV89_RS03470, CKV89_RS04375